# Histidine metabolism - Alcaligenes ammonioxydans
KEGG pathway aamm00340
Organism: Alcaligenes ammonioxydans (Prokaryotes > Bacteria > Betaproteobacteria > Alcaligenes)
Projected from a reference pathway through KEGG orthologs, so not all of it need apply to this organism.
Class: Metabolism > Amino acid metabolism

## Histidine biosynthesis, PRPP => histidine (module M00026, complete in this genome)
Step 1: 5-Phospho-alpha-D-ribose 1-diphosphate <=> 1-(5-Phospho-D-ribosyl)-ATP. 1-(5-Phospho-D-ribosyl)-ATP + Diphosphate <=> ATP + 5-Phospho-alpha-D-ribose 1-diphosphate (R01071, EC 2.4.2.17). Catalysed by ATP phosphoribosyltransferase: FE795_15945; ATP phosphoribosyltransferase regulatory subunit: FE795_10755.
Step 2: 1-(5-Phospho-D-ribosyl)-ATP => Phosphoribosyl-AMP. 1-(5-Phospho-D-ribosyl)-ATP + H2O <=> Phosphoribosyl-AMP + Diphosphate (R04035, EC 3.6.1.31). Catalysed by phosphoribosyl-ATP pyrophosphohydrolase: FE795_15980.
Step 3: Phosphoribosyl-AMP => 5-(5-Phospho-D-ribosylaminoformimino)-1-(5-phosphoribosyl)-imidazole-4-carboxamide. Phosphoribosyl-AMP + H2O <=> 5-(5-Phospho-D-ribosylaminoformimino)-1-(5-phosphoribosyl)-imidazole-4-carboxamide (R04037, EC 3.5.4.19). Catalysed by phosphoribosyl-AMP cyclohydrolase: hisI (FE795_07330), hisI (FE795_15975).
Step 4: 5-(5-Phospho-D-ribosylaminoformimino)-1-(5-phosphoribosyl)-imidazole-4-carboxamide <=> N-(5'-Phospho-D-1'-ribulosylformimino)-5-amino-1-(5''-phospho-D-ribosyl)-4-imidazolecarboxamide (R04640, EC 5.3.1.16). Catalysed by phosphoribosylformimino-5-aminoimidazole carboxamide ribotide isomerase: hisA (FE795_15965).
Step 5: N-(5'-Phospho-D-1'-ribulosylformimino)-5-amino-1-(5''-phospho-D-ribosyl)-4-imidazolecarboxamide => D-erythro-1-(Imidazol-4-yl)glycerol 3-phosphate. N-(5'-Phospho-D-1'-ribulosylformimino)-5-amino-1-(5''-phospho-D-ribosyl)-4-imidazolecarboxamide + L-Glutamine <=> D-erythro-1-(Imidazol-4-yl)glycerol 3-phosphate + 1-(5'-Phosphoribosyl)-5-amino-4-imidazolecarboxamide + L-Glutamate (R04558, EC 4.3.2.10). Catalysed by imidazole glycerol-phosphate synthase subunit HisF: hisF (FE795_15335), hisF (FE795_15970); imidazole glycerol-phosphate synthase subunit HisH: hisH (FE795_15340), hisH (FE795_15960).
Step 6: D-erythro-1-(Imidazol-4-yl)glycerol 3-phosphate => 3-(Imidazol-4-yl)-2-oxopropyl phosphate. D-erythro-1-(Imidazol-4-yl)glycerol 3-phosphate <=> 3-(Imidazol-4-yl)-2-oxopropyl phosphate + H2O (R03457, EC 4.2.1.19). Catalysed by imidazoleglycerol-phosphate dehydratase: hisB (FE795_15955).
Step 7: 3-(Imidazol-4-yl)-2-oxopropyl phosphate <=> L-Histidinol phosphate. L-Histidinol phosphate + 2-Oxoglutarate <=> 3-(Imidazol-4-yl)-2-oxopropyl phosphate + L-Glutamate (R03243, EC 2.6.1.9). Catalysed by histidinol-phosphate aminotransferase: FE795_10780.
Step 8: L-Histidinol phosphate => L-Histidinol. Reaction R03013. No gene is listed for this step.
Step 9: L-Histidinol => L-Histidinal. L-Histidinol + NAD+ <=> L-Histidinal + NADH + H+ (R03012, EC 1.1.1.23). Catalysed by histidinol dehydrogenase: hisD (FE795_15950).
Step 10: L-Histidinal => L-Histidine. L-Histidinal + H2O + NAD+ <=> L-Histidine + NADH + H+ (R01163, EC 1.1.1.23). Catalysed by histidinol dehydrogenase: hisD.

## Histidine degradation, histidine => N-formiminoglutamate => glutamate (module M00045, complete in this genome)
Step 1: L-Histidine => Urocanate. L-Histidine <=> Urocanate + Ammonia (R01168, EC 4.3.1.3). Catalysed by histidine ammonia-lyase: hutH (FE795_16365).
Step 2: Urocanate => 4-Imidazolone-5-propanoate. 4-Imidazolone-5-propanoate <=> Urocanate + H2O (R02914, EC 4.2.1.49). Catalysed by urocanate hydratase: FE795_16370.
Step 3: 4-Imidazolone-5-propanoate => N-Formimino-L-glutamate. 4-Imidazolone-5-propanoate + H2O <=> N-Formimino-L-glutamate (R02288, EC 3.5.2.7). Catalysed by imidazolonepropionase: FE795_16355.
Step 4: N-Formimino-L-glutamate => N-Formyl-L-glutamate. N-Formimino-L-glutamate + H2O <=> N-Formyl-L-glutamate + Ammonia (R02286, EC 3.5.3.13). Catalysed by formimidoylglutamate deiminase: FE795_16360.
Step 5: N-Formyl-L-glutamate => L-Glutamate. N-Formyl-L-glutamate + H2O <=> Formate + L-Glutamate (R00525, EC 3.5.1.68). Catalysed by N-formylglutamate deformylase: hutG (FE795_16125).

## Further reactions
Imidazole-4-acetaldehyde => Imidazole-4-acetate. Imidazole-4-acetaldehyde + NAD+ + H2O <=> Imidazole-4-acetate + NADH + H+ (R04065, EC 1.2.1.3). Catalysed by aldehyde dehydrogenase (NAD+): FE795_03425.
N-Methylhistamine => Methylimidazole acetaldehyde. N-Methylhistamine + H2O + Oxygen <=> Methylimidazole acetaldehyde + Ammonia + Hydrogen peroxide (R04674, EC 1.4.3.4). Catalysed by monoamine oxidase: FE795_04280.

## Modules complete in this genome
Histidine biosynthesis, PRPP => histidine (M00026)
Histidine degradation, histidine => N-formiminoglutamate => glutamate (M00045)
